Organism: Dioscorea dumetorum
Source: MapMan bin assignment (PLAZA 5.0)

Acyl carrier protein (4):
DDU284G0027, DDU407G0315, DDU482G0066, DDU524G0539

Phosphopantetheinyl transferase (2):
DDU253G0009, DDU506G0342

Malonyl-CoA synthetase (2):
DDU314G0138, DDU244G0017

Malonyl-CoA:ACP transacylase (2):
DDU328G0013, DDU743G0132

Ketoacyl-ACP (1):
DDU049G0083

Hydroxyacyl-ACP dehydratase (1):
DDU914G0242

Enoyl-ACP reductase (1):
DDU550G0451

MapMan bin: Lipid metabolism > fatty acid biosynthesis > mitochondrial fatty acid synthase (mtFAS) system
Identifier: 5.1.5
Parent bin: Lipid metabolism > fatty acid biosynthesis
Child terms with annotated genes: Lipid metabolism > fatty acid biosynthesis > mitochondrial fatty acid synthase (mtFAS) system > acyl carrier protein (mtACP) (4); Lipid metabolism > fatty acid biosynthesis > mitochondrial fatty acid synthase (mtFAS) system > phosphopantetheinyl transferase (mtPPT) (2); Lipid metabolism > fatty acid biosynthesis > mitochondrial fatty acid synthase (mtFAS) system > malonyl-CoA synthetase (mtMCS) (2); Lipid metabolism > fatty acid biosynthesis > mitochondrial fatty acid synthase (mtFAS) system > malonyl-CoA:ACP transacylase (MCAT) (2); Lipid metabolism > fatty acid biosynthesis > mitochondrial fatty acid synthase (mtFAS) system > ketoacyl-ACP synthase (mtKAS) (1); Lipid metabolism > fatty acid biosynthesis > mitochondrial fatty acid synthase (mtFAS) system > hydroxyacyl-ACP dehydratase (mtHD) (1); Lipid metabolism > fatty acid biosynthesis > mitochondrial fatty acid synthase (mtFAS) system > enoyl-ACP reductase (mtER) (1)
